RNA processing > pre-mRNA splicing > U6-associated LSm accessory ribonucleoprotein complex > component LSm7
Eucalyptus grandis, MapMan bin assignment (PLAZA 5.0)

Identifier: 16.2.3.7
Parent bin: RNA processing > pre-mRNA splicing > U6-associated LSm accessory ribonucleoprotein complex

Genes assigned to this bin (1):
- LOC104425185 (sm-like protein LSM7)
